# Two-component system - Fastidiosipila sanguinis
KEGG pathway fsa02020
Organism: Fastidiosipila sanguinis (Prokaryotes > Bacteria > Clostridia > Fastidiosipila)
Derived from the reference map by orthology, which does not show that the pathway is active here.
Class: Environmental Information Processing > Signal transduction

Two-component signal transduction systems enable bacteria to sense, respond, and adapt to changes in their environment or in their intracellular state. Each two-component system consists of a sensor protein-histidine kinase (HK) and a response regulator (RR). In the prototypical two-component pathway, the sensor HK phosphorylates its own conserved His residue in response to a signal(s) in the environment. Subsequently, the phosphoryl group of HK is transferred onto a specific Asp residue on the RR. The activated RR can then effect changes in cellular physiology, often by regulating gene expression. Two-component pathways thus often enable cells to sense and respond to stimuli by inducing changes in transcription.

Interactions and regulation (reference wiring, genes placed by orthology)
Key: -> activation, -| inhibition, => induced expression, =| repressed expression, --- binding, -+- dissociation, ..> indirect effect, -/- lost interaction, ... state change.
Orthophosphate is linked to C5Q98_06750 [phoR] (relation type not given)
C5Q98_06750 [phoR] -> C5Q98_06755 [phoB1] (phosphorylation)
C5Q98_03040 [vicK] -> C5Q98_04985 [vicR] (phosphorylation)
C5Q98_00215 [yesM] -> C5Q98_00220 [yesN] group (C5Q98_00220 [yesN], C5Q98_00785 [yesN], C5Q98_05345 [yesN], C5Q98_07445 [yesN]) (phosphorylation)

Genes
C5Q98_06750: hypothetical protein [K07636; EC 2.7.13.3]
C5Q98_06755: DNA-binding response regulator [K07658]
C5Q98_06780: hypothetical protein [K02040]
C5Q98_03705: hypothetical protein [K04771; EC 3.4.21.107]
C5Q98_03190: tripartite tricarboxylate transporter TctA family protein [K07793]
C5Q98_05425: DNA-binding response regulator [K07775]
C5Q98_03040: hypothetical protein [K07652; EC 2.7.13.3]
C5Q98_04985: DNA-binding response regulator [K07668]
C5Q98_07000: chromosomal replication initiator protein DnaA [K02313]
C5Q98_04880: hypothetical protein [K18345; EC 2.7.13.3]
C5Q98_07460: hypothetical protein [K07260; EC 3.4.17.14]
C5Q98_05175: hypothetical protein [K02651]
C5Q98_05165: hypothetical protein [K02283; EC 7.4.2.8]
glsA (C5Q98_05755): glutaminase A [K01425; EC 3.5.1.2]
C5Q98_00215: hypothetical protein [K07718; EC 2.7.13.3]
C5Q98_00220: hypothetical protein [K07720]
C5Q98_00785: hypothetical protein [K07720]
C5Q98_05345: hypothetical protein [K07720]
C5Q98_07445: hypothetical protein [K07720]
C5Q98_06405: hypothetical protein [K25307; EC 3.1.3.48]
C5Q98_02345: hypothetical protein [K01179; EC 3.2.1.4]
